# Inositol phosphate metabolism - Limosilactobacillus fermentum F-6
KEGG pathway lff00562
Organism: Limosilactobacillus fermentum F-6 (Prokaryotes > Bacteria > Bacilli > Limosilactobacillus)
The steps and any description are KEGG's general ones. This genome's genes are matched to them by orthology.
Class: Metabolism > Carbohydrate metabolism

[Reactions]
* 1D-myo-Inositol 3-phosphate => myo-Inositol. 1D-myo-Inositol 3-phosphate + H2O <=> myo-Inositol + Orthophosphate (R01187, EC 3.1.3.25). Catalysed by myo-inositol-1(or 4)-monophosphatase: LBFF_0622.
* Inositol 1-phosphate => myo-Inositol. Inositol 1-phosphate + H2O <=> myo-Inositol + Orthophosphate (R01185, EC 3.1.3.25). Catalysed by myo-inositol-1(or 4)-monophosphatase: LBFF_0622.
* Glycerone phosphate => D-Glyceraldehyde 3-phosphate. D-Glyceraldehyde 3-phosphate <=> Glycerone phosphate (R01015, EC 5.3.1.1). Catalysed by triosephosphate isomerase (TIM): LBFF_0404, LBFF_0454.
* myo-Inositol 4-phosphate => myo-Inositol. myo-Inositol 4-phosphate + H2O <=> myo-Inositol + Orthophosphate (R01186, EC 3.1.3.25). Catalysed by myo-inositol-1(or 4)-monophosphatase: LBFF_0622.
* scyllo-Inositol <=> 2,4,6/3,5-Pentahydroxycyclohexanone. scyllo-Inositol + NADP+ <=> 2,4,6/3,5-Pentahydroxycyclohexanone + NADPH + H+ (R09954, EC 1.1.1.-). Catalysed by scyllo-inositol 2-dehydrogenase (NADP+): LBFF_1590.

[Compounds on the reference map, across all species]
Acetyl-CoA; D-Glucose 6-phosphate; Glycerone phosphate; D-Glyceraldehyde 3-phosphate; myo-Inositol; D-Glucuronate; 3-Oxopropanoate; D-Tagaturonate; 1,2-Diacyl-sn-glycerol; 2,4,6/3,5-Pentahydroxycyclohexanone; Inositol 1-phosphate; 1-Phosphatidyl-D-myo-inositol; Phytic acid; 1D-myo-Inositol 1,4-bisphosphate; 1D-myo-Inositol 1,3,4-trisphosphate; D-myo-Inositol 1,4,5-trisphosphate; 1D-myo-Inositol 1,3,4,5-tetrakisphosphate; 1-Phosphatidyl-1D-myo-inositol 4-phosphate; 1D-myo-Inositol 1,3,4,5,6-pentakisphosphate; myo-Inositol 4-phosphate; D-Bornesitol; L-Bornesitol; 1D-myo-Inositol 3-phosphate; D-myo-Inositol 1,3-bisphosphate; D-myo-Inositol 3,4-bisphosphate; 3D-3,5/4-Trihydroxycyclohexane-1,2-dione; 1D-myo-Inositol 1,3,4,6-tetrakisphosphate; 1D-myo-Inositol 3,4,5,6-tetrakisphosphate; 1-Phosphatidyl-1D-myo-inositol 3-phosphate; D-myo-Inositol 1,2,4,5,6-pentakisphosphate; Inositol 1,2,3,5,6-pentakisphosphate; 1-Phosphatidyl-D-myo-inositol 4,5-bisphosphate; Phosphatidylinositol-3,4,5-trisphosphate; scyllo-Inositol; 2-Deoxy-5-keto-D-gluconic acid; 2-Deoxy-5-keto-D-gluconic acid 6-phosphate; 1-Phosphatidyl-1D-myo-inositol 3,4-bisphosphate; 1D-myo-Inositol 1,4,5,6-tetrakisphosphate; 1-Phosphatidyl-1D-myo-inositol 3,5-bisphosphate; 1-Phosphatidyl-1D-myo-inositol 5-phosphate; 5-Deoxy-D-glucuronate; CDP-1L-myo-inositol; Bis(1L-myo-inositol)-3,1'-phosphate 1-phosphate; 1D-chiro-Inositol; 1-Keto-D-chiro-inositol; 3-Dehydro-scyllo-inosose; 5-Dehydro-L-gluconate

[Related pathways]
* Glycolysis / Gluconeogenesis; Citrate cycle (TCA cycle); Pentose and glucuronate interconversions; Glycerophospholipid metabolism
